Organism: Homo sapiens
Modification: phosphorylation
Evidence: text mining, prediction, high-throughput screens or automatic expansion of pathway diagrams; not curated as such by hand; the effect may be indirect

Proteins and sites reported downstream:
- PTEN: Tyr336 [REACH; PMID 32788364]

Upstream protein: PTP4A2
Protein name: Protein tyrosine phosphatase type IVA 2